Lipoprotein biosynthesis (N-acyl transfer) in Ruegeria pomeroyi DSS-3

Class: Protein modification. Proteins placed by automatic annotation (unreviewed entries).

Member: apolipoprotein N-acyltransferase (EC 2.3.1.269). Genes: cutE (SPOA0010, Q5LLL3)
  N-terminal S-1,2-diacyl-sn-glyceryl-L-cysteinyl-[lipoprotein] + a glycerophospholipid = N-acyl-S-1,2-diacyl-sn-glyceryl-L-cysteinyl-[lipoprotein] + a 2-acyl-sn-glycero-3-phospholipid + H(+) [RHEA:48228]
